Organism: Prasinoderma coloniale
Source: MapMan bin assignment (PLAZA 5.0)

Genes assigned to this bin (1):
- PRCOL_00003194

MapMan bin: Protein homeostasis > ubiquitin-proteasome system > 26S proteasome > 20S core particle > beta-type components > component beta type-5
Identifier: 19.2.5.1.2.5
Parent bin: Protein homeostasis > ubiquitin-proteasome system > 26S proteasome > 20S core particle > beta-type components
